Glutamate metabolism in Maribacter sedimenticola DSM 19840
Subsystem of EMBL GEMs Maribacter sedimenticola DSM 19840, a genome-scale metabolic model of Maribacter sedimenticola DSM 19840. It holds 7 reactions and 9 genes.
The model file names no subsystems; reactions are grouped by the subsystem or pathway that their identifiers have in BiGG, VMH, KEGG or MetaCyc, so a group may be only a fragment of its pathway.

1. Glutaminase (GLUNpp), EC 6.3.5.5
   L-Glutamine + H2O → L-Glutamate + Ammonium  (periplasm)
   Genes: WP_089259754.1

2. Glutamine synthetase (GLNS), EC 6.3.1.2
   ATP + L-Glutamate + Ammonium → ADP + L-Glutamine + H+ + Phosphate  (cytosol)
   Genes: WP_089259656.1 or WP_089259789.1

3. Glutaminase (GLUN), EC 6.3.5.5
   L-Glutamine + H2O → L-Glutamate + Ammonium  (cytosol)
   Genes: WP_089259834.1

4. Glutamate Decarboxylase (GLUDC), EC 4.1.1.15
   L-Glutamate + H+ → 4-Aminobutanoate + CO2  (cytosol)
   Genes: WP_089258774.1

5. Glutamate dehydrogenase  NAD (GLUDxi), EC 1.4.1.4
   L-Glutamate + H2O + NAD+ → 2-Oxoglutarate + H+ + NADH + Ammonium  (cytosol)
   Genes: WP_089259207.1 or WP_089260972.1

6. Glutamate dehydrogenase (NADP) (GLUDy), EC 1.4.1.4
   L-Glutamate + H2O + NADP+ ⇌ 2-Oxoglutarate + H+ + NADPH + Ammonium  (cytosol)
   Genes: WP_089260972.1

7. Glutamate synthase (NADPH) (GLUSy), EC 1.4.1.13
   2-Oxoglutarate + L-Glutamine + H+ + NADPH → 2 L-Glutamate + NADP+  (cytosol)
   Genes: WP_089263269.1 and WP_089263271.1